A KEGG organism pathway
Organism: Populus alba (white poplar) (Eukaryotes > Plants > Eudicots > Willow family)
Derived from the reference map by orthology, which does not show that the pathway is active here.

[Reaction sequence 1]
1. L-Ornithine <=> L-Glutamate 5-semialdehyde. L-Ornithine + 2-Oxoglutarate <=> L-Glutamate 5-semialdehyde + L-Glutamate (R00667, EC 2.6.1.13). Catalysed by ornithine--oxo-acid transaminase: 118054842.
2. L-Glutamate 5-semialdehyde <=> (S)-1-Pyrroline-5-carboxylate. L-Glutamate 5-semialdehyde <=> (S)-1-Pyrroline-5-carboxylate + H2O (R03314). Non-enzymatic.
3. (S)-1-Pyrroline-5-carboxylate <=> L-Proline. L-Proline + NAD+ <=> (S)-1-Pyrroline-5-carboxylate + NADH + H+ (R01248, EC 1.5.1.2). Catalysed by pyrroline-5-carboxylate reductase: 118053049, 118053139. Alternatively: L-Proline + NADP+ <=> (S)-1-Pyrroline-5-carboxylate + NADPH + H+ (R01251, EC 1.5.1.2). Catalysed by pyrroline-5-carboxylate reductase: 118053049, 118053139.
4. L-Proline => (S)-1-Pyrroline-5-carboxylate. L-Proline + Quinone <=> (S)-1-Pyrroline-5-carboxylate + Hydroquinone (R01253, EC 1.5.5.2). Catalysed by proline dehydrogenase: 118029713, 118039031, 118056055.

[Reaction sequence 2]
1. L-Glutamate => L-Glutamyl 5-phosphate. ATP + L-Glutamate <=> ADP + L-Glutamyl 5-phosphate (R00239, EC 2.7.2.11). Catalysed by delta-1-pyrroline-5-carboxylate synthetase: 118052256, 118059673.
2. L-Glutamyl 5-phosphate => L-Glutamate 5-semialdehyde. L-Glutamate 5-semialdehyde + Orthophosphate + NADP+ <=> L-Glutamyl 5-phosphate + NADPH + H+ (R03313, EC 1.2.1.41). Catalysed by delta-1-pyrroline-5-carboxylate synthetase: 118052256, 118059673.
3. L-Glutamate 5-semialdehyde <=> (S)-1-Pyrroline-5-carboxylate. L-Glutamate 5-semialdehyde <=> (S)-1-Pyrroline-5-carboxylate + H2O (R03314). Non-enzymatic.
4. (S)-1-Pyrroline-5-carboxylate <=> L-Proline. Reaction R01251 (118053049, 118053139), as in step 3 of reaction sequence 1.

[Reaction sequence 3]
1. L-Arginine => L-Ornithine. L-Arginine + H2O <=> L-Ornithine + Urea (R00551, EC 3.5.3.1). Catalysed by arginase: 118041321, 118042217.
2. L-Ornithine => Putrescine. L-Ornithine <=> Putrescine + CO2 (R00670, EC 4.1.1.17). Catalysed by ornithine decarboxylase: 118052648, 118061976.

[Reaction sequence 4 (genes listed for only part of it)]
1. L-Arginine => Agmatine. L-Arginine <=> Agmatine + CO2 (R00566, EC 4.1.1.19). Catalysed by arginine decarboxylase: 118050613.
2. Agmatine => Putrescine. Reaction R01157. No gene is listed for this step.
3. New starting compound: S-Adenosyl-L-methionine => S-Adenosylmethioninamine. S-Adenosyl-L-methionine + H+ <=> S-Adenosylmethioninamine + CO2 (R00178, EC 4.1.1.50). Catalysed by S-adenosylmethionine decarboxylase: 118029715, 118034266, 118034494, 118039016, 118047259, 118061114.
4. S-Adenosylmethioninamine + Putrescine => Spermidine. S-Adenosylmethioninamine + Putrescine <=> 5'-Methylthioadenosine + Spermidine (R01920, EC 2.5.1.16). Catalysed by spermidine synthase: 118033446, 118046547, 118055381.

[Further reactions]
N4-Acetylaminobutanal => 4-Acetamidobutanoate. N4-Acetylaminobutanal + NAD+ + H2O <=> 4-Acetamidobutanoate + NADH + H+ (R05050, EC 1.2.1.3). Catalysed by aldehyde dehydrogenase (NAD+): 118029250, 118033016, 118044512, 118044547, 118052017, 118054869, 118057029, 118062439, 118063101; aldehyde dehydrogenase family 7 member A1: 118034844, 118037985.
L-Glutamate 5-semialdehyde => L-Glutamate. L-Glutamate 5-semialdehyde + NADP+ + H2O <=> L-Glutamate + NADPH + H+ (R13148, EC 1.2.1.88). Catalysed by 1-pyrroline-5-carboxylate dehydrogenase: 118033358.
4-Guanidinobutanamide => 4-Guanidinobutanoate. 4-Guanidinobutanamide + H2O <=> 4-Guanidinobutanoate + Ammonia (R03180, EC 3.5.1.4). Catalysed by amidase: 118040485, 118040486, 118040488, 118058784, 118058785, 118060810, 118060811.
Agmatine => N-Carbamoylputrescine. Agmatine + H2O <=> N-Carbamoylputrescine + Ammonia (R01416, EC 3.5.3.12). Catalysed by agmatine deiminase: 118033398.
N-Carbamoylputrescine => Putrescine. N-Carbamoylputrescine + H2O <=> Putrescine + CO2 + Ammonia (R01152, EC 3.5.1.53). Catalysed by N-carbamoylputrescine amidase: 118038936.
4-Aminobutyraldehyde => 4-Aminobutanoate. 4-Aminobutyraldehyde + NADP+ + H2O <=> 4-Aminobutanoate + NADPH + H+ (R01986, EC 1.2.1.3). Catalysed by aldehyde dehydrogenase (NAD+): 118029250, 118033016, 118044512, 118044547, 118052017, 118054869, 118057029, 118062439, 118063101; aldehyde dehydrogenase family 7 member A1: 118034844, 118037985.
4-Aminobutyraldehyde => 4-Aminobutanoate. 4-Aminobutyraldehyde + NAD+ + H2O <=> 4-Aminobutanoate + NADH + H+ (R02549, EC 1.2.1.3). Catalysed by aldehyde dehydrogenase (NAD+): 118029250, 118033016, 118044512, 118044547, 118052017, 118054869, 118057029, 118062439, 118063101; aldehyde dehydrogenase family 7 member A1: 118034844, 118037985.
Spermidine => 4-Aminobutyraldehyde. Spermidine + Oxygen + H2O <=> 1,3-Diaminopropane + 4-Aminobutyraldehyde + Hydrogen peroxide (R01914, EC 1.5.3.14). Catalysed by polyamine oxidase: 118027723, 118044691, 118047026, 118052009.
Spermine => Spermidine. Spermine + Oxygen + H2O <=> Spermidine + 3-Aminopropanal + Hydrogen peroxide (R09076, EC 1.5.3.16, 1.5.3.17). Catalysed by spermine oxidase: 118048023; polyamine oxidase: 118027723, 118044691, 118047026, 118052009; polyamine oxidase: 118030279, 118037141, 118049224, 118061712.
Spermidine => Putrescine. Spermidine + Oxygen + H2O <=> Putrescine + 3-Aminopropanal + Hydrogen peroxide (R09077, EC 1.5.3.17). Catalysed by polyamine oxidase: 118030279, 118037141, 118049224, 118061712.
L-Glutamate 5-semialdehyde => L-Glutamate. L-Glutamate 5-semialdehyde + NAD+ + H2O <=> L-Glutamate + NADH + H+ (R00245, EC 1.2.1.88). Catalysed by 1-pyrroline-5-carboxylate dehydrogenase: 118033358.
(S)-1-Pyrroline-5-carboxylate => L-Glutamate. (S)-1-Pyrroline-5-carboxylate + NAD+ + 2 H2O <=> L-Glutamate + NADH + H+ (R00707, EC 1.2.1.88). Catalysed by 1-pyrroline-5-carboxylate dehydrogenase: 118033358.
L-Proline => Hydroxyproline. L-Proline + 2-Oxoglutarate + Oxygen <=> Hydroxyproline + Succinate + CO2 (R01252, EC 1.14.11.2). Catalysed by prolyl 4-hydroxylase: 118029901, 118030572, 118031836, 118042659, 118047910, 118055473, 118058255, 118058280, 118059127, 118060493, 118061053, 118061985.
L-1-Pyrroline-3-hydroxy-5-carboxylate => Hydroxyproline. Hydroxyproline + NAD+ <=> L-1-Pyrroline-3-hydroxy-5-carboxylate + NADH + H+ (R03291, EC 1.5.1.2). Catalysed by pyrroline-5-carboxylate reductase: 118053049, 118053139.
L-1-Pyrroline-3-hydroxy-5-carboxylate => Hydroxyproline. Hydroxyproline + NADP+ <=> L-1-Pyrroline-3-hydroxy-5-carboxylate + NADPH + H+ (R03293, EC 1.5.1.2). Catalysed by pyrroline-5-carboxylate reductase: 118053049, 118053139.
L-4-Hydroxyglutamate semialdehyde => L-erythro-4-Hydroxyglutamate. L-erythro-4-Hydroxyglutamate + NADH + H+ <=> L-4-Hydroxyglutamate semialdehyde + NAD+ + H2O (R05051, EC 1.2.1.88). Catalysed by 1-pyrroline-5-carboxylate dehydrogenase: 118033358.
L-erythro-4-Hydroxyglutamate => (4R)-4-Hydroxy-2-oxoglutarate. L-erythro-4-Hydroxyglutamate + 2-Oxoglutarate <=> (4R)-4-Hydroxy-2-oxoglutarate + L-Glutamate (R05052, EC 2.6.1.1). Catalysed by aspartate aminotransferase, chloroplastic: 118050194, 118051095; aspartate aminotransferase, cytoplasmic: 118051656, 118053496, 118053497; aspartate aminotransferase, mitochondrial: 118035627, 118041806, 118048142.
L-1-Pyrroline-3-hydroxy-5-carboxylate => L-erythro-4-Hydroxyglutamate. L-1-Pyrroline-3-hydroxy-5-carboxylate + NAD+ + 2 H2O <=> L-erythro-4-Hydroxyglutamate + NADH + H+ (R04444, EC 1.2.1.88). Catalysed by 1-pyrroline-5-carboxylate dehydrogenase: 118033358.
L-1-Pyrroline-3-hydroxy-5-carboxylate => L-erythro-4-Hydroxyglutamate. L-1-Pyrroline-3-hydroxy-5-carboxylate + NADP+ + 2 H2O <=> L-erythro-4-Hydroxyglutamate + NADPH + H+ (R04445, EC 1.2.1.88). Catalysed by 1-pyrroline-5-carboxylate dehydrogenase: 118033358.
Peptide => L-Proline. Peptide + H2O <=> L-Proline + Peptide (R00135, EC 3.4.11.5). Catalysed by proline iminopeptidase: 118051789.

This pathway is Arginine and proline metabolism - Populus alba (white poplar).
KEGG pathway palz00330
Class: Metabolism > Amino acid metabolism

[Modules complete in this genome]
Polyamine biosynthesis, arginine => ornithine => putrescine (M00134)
Proline biosynthesis, glutamate => proline (M00015)
Proline degradation, proline => glutamate (M00970)
Proline metabolism (M00972)
